Target: TET3
Organism: Homo sapiens
Evidence: text mining, prediction, high-throughput screens or automatic expansion of pathway diagrams; not curated as such by hand
Identifier: O43151
Protein name: Methylcytosine dioxygenase TET3

Text-mined or predicted regulation:
PRDM4 (PR domain zinc finger protein 4) induces transcription of TET3 [ExTRI; PMID 23254757]
TET1 (Methylcytosine dioxygenase TET1) induces transcription of TET3 [ExTRI; PMID 23254757]
Transcription factors without a cited paper, each regulates transcription of TET3: CEBPA, CTCF, E2F1, EGR1, ESR1, ETS1, FOXA1, FOXP1, GATA3, HNF4A, MITF, PRDM14, RUNX1, STAT1, TFAP2C, ZNF263 [PAZAR, DoRothEA confidence D]; EBF1, GATA1, KLF13, NEUROD1, NFE2, PBX2, PKNOX1, PRDM1, SOX6, TBX21, ZEB2, ZNF740, ZNF750 [ReMap, DoRothEA confidence D]; IKZF1, ZNF217 [ARACNe-GTEx, ReMap, DoRothEA confidence C]; SPI1 [ARACNe-GTEx, PAZAR, DoRothEA confidence D]; TAL1 [PAZAR, ReMap, DoRothEA confidence B]